One subsystem of Gut microbiome atlas model msp_0765, a genome-scale metabolic model of unclassified Prevotellaceae (metagenomic species pangenome msp_0765): 9 reactions.
The model file names no subsystems; reactions are grouped by the subsystem or pathway that their identifiers have in BiGG, VMH, KEGG or MetaCyc, so a group may be only a fragment of its pathway.

1. Butanoyl-CoA:oxygen 2-oxidoreductase, EC 1.3.3.6, 1.3.99.2, 1.3.99.3, 1.3.99.-
   Crotonyl-CoA + FADH2 → FAD + Butyryl-CoA  (cytosol)

2. Palmitoyl-CoA:oxygen 2-oxidoreductase, EC 1.3.3.6, 1.3.99.3, 1.3.99.13, 1.3.99.-
   FADH2 + (2E)-Hexadecenoyl-CoA → FAD + Palmitoyl-CoA  (cytosol)

3. Octanoyl-CoA:oxygen 2-oxidoreductase, EC 1.3.3.6, 1.3.99.3, 1.3.99.13, 1.3.99.-
   FADH2 + (2E)-Octenoyl-CoA → FAD + Octanoyl-CoA  (cytosol)

4. Lauroyl-CoA:(acceptor) 2,3-oxidoreductase, EC 1.3.3.6, 1.3.99.3, 1.3.99.13, 1.3.99.-
   FADH2 + (2E)-Dodecenoyl-CoA → FAD + Lauroyl-CoA  (cytosol)

5. Tetradecanoyl-CoA:(acceptor) 2,3-oxidoreductase, EC 1.3.3.6, 1.3.99.3, 1.3.99.13, 1.3.99.-
   FADH2 + (2E)-Tetradecenoyl-CoA → FAD + Myristoyl-CoA  (cytosol)

6. Hexanoyl-CoA:(acceptor) 2,3-oxidoreductase, EC 1.3.3.6, 1.3.99.2, 1.3.99.3, 1.3.99.13, 1.3.99.-
   FADH2 + (2E)-Hexenoyl-CoA → FAD + Hexanoyl-CoA  (cytosol)

7. Decanoyl-CoA:(acceptor) 2,3-oxidoreductase, EC 1.3.3.6, 1.3.99.3, 1.3.99.13, 1.3.99.-
   FADH2 + (2E)-Decenoyl-CoA → FAD + Decanoyl-CoA  (cytosol)

8. primary_alcohol:NAD+ oxidoreductase, EC 1.1.1.1, 1.1.1.71
   NADH + H+ + RCHO → NAD + 1-Alcohol  (cytosol)

9. Rubredoxin:NAD+ oxidoreductase, EC 1.18.1.1, 1.18.1.4
   NAD + Reduced rubredoxin ⇌ NADH + H+ + Oxidized rubredoxin  (cytosol)

Subsystem: Fatty Acid Degradation